Organism: Brachypodium distachyon
Source: MapMan bin assignment (PLAZA 5.0)

Genes assigned to this bin (1):
- LOC100833028 (uncharacterized protein At3g06530)

MapMan bin: Protein biosynthesis > ribosome biogenesis > small ribosomal subunit (SSU) > SSU processome > pre-40S ribosomal subunit nuclear assembly > UtpA module > assembly factor (UTP10)
Identifier: 17.1.3.2.1.2.2
Parent bin: Protein biosynthesis > ribosome biogenesis > small ribosomal subunit (SSU) > SSU processome > pre-40S ribosomal subunit nuclear assembly > UtpA module
